Pathway: Sesquiterpenoid and triterpenoid biosynthesis - Actinosynnema mirum
KEGG pathway ami00909
Organism: Actinosynnema mirum (Prokaryotes > Bacteria > Actinomycetota > Actinosynnema)
The steps and any description are KEGG's general ones. This genome's genes are matched to them by orthology.
Class: Metabolism > Metabolism of terpenoids and polyketides

Sesquiterpenoids (C15 terpenoids) are a group of terpenoids consisting of three isoprene units. They are derive from farnesyl diphosphate (FPP) and can be cyclized to produce various skeletal structures. Sesquiterpenoid biosynthesis begins with the loss of diphosphate from FPP under the action of sesquiterpene synthesis enzymes, generating an allylic cation that is highly susceptible to intramolecular attacks. Cyclization of the farnesyl cation may take place onto either of the remaining double bonds with the result that 6-, 10-, or 11-membered rings may be formed. Many sesquiterpenoids have been isolated from plants, fungi, marine organisms, and Streptomyces species. This map shows a few examples of acyclic and cyclic sesquiterpenoids.

Reactions:
  Squalene <=> Diploptene (R07322, EC 5.4.99.17). Catalysed by squalene-hopene/tetraprenyl-beta-curcumene cyclase: Amir_4385.
  Squalene => Diplopterol. Squalene + H2O <=> Diplopterol (R07323, EC 4.2.1.129). Catalysed by squalene-hopene/tetraprenyl-beta-curcumene cyclase: Amir_4385.
  trans,trans-Farnesyl diphosphate => (1E,4S,5E,7R)-Germacra-1(10),5-dien-11-ol. trans,trans-Farnesyl diphosphate + H2O <=> (1E,4S,5E,7R)-Germacra-1(10),5-dien-11-ol + Diphosphate (R07647, EC 4.2.3.22). Catalysed by germacradienol/geosmin synthase: Amir_0977.
  (1E,4S,5E,7R)-Germacra-1(10),5-dien-11-ol => Geosmin. (1E,4S,5E,7R)-Germacra-1(10),5-dien-11-ol + H2O <=> Geosmin + Acetone (R09487, EC 4.1.99.16). Catalysed by germacradienol/geosmin synthase: Amir_0977.
  trans,trans-Farnesyl diphosphate => (-)-Germacrene D. trans,trans-Farnesyl diphosphate <=> (-)-Germacrene D + Diphosphate (R07648, EC 4.2.3.75). Catalysed by germacradienol/geosmin synthase: Amir_0977.

Compounds on the reference map, across all species:
trans,trans-Farnesyl diphosphate; Squalene; (S)-2,3-Epoxysqualene; (2E,6E)-Farnesol; Pentalenene; Trichodiene; Aristolochene; (2Z,6E)-Farnesol; Presqualene diphosphate; 2-trans,6-trans-Farnesal; PR-toxin; Nivalenol; Tetrahymanol; Diplopterol; Diploptene; delta-Cadinene; Gossypol; alpha-Amyrin; beta-Amyrin; Lupeol; Taraxerol; Costunolide; Capsidiol; beta-Caryophyllene; alpha-Farnesene; beta-Farnesene; Germacrene B; Humulene; Longifolene; Nerolidol; beta-Selinene; Solavetivone; Vetispiradiene; Amorpha-4,11-diene; (+)-Germacrene A; (-)-Germacrene D; (1E,4S,5E,7R)-Germacra-1(10),5-dien-11-ol; (+)-epi-Isozizaene; Geosmin; (S)-beta-Bisabolene; gamma-Bisabolene; gamma-Humulene; (+)-Valencene; (5S)-Albaflavenol; Albaflavenone; (5R)-Albaflavenol; 8-epi-Cedrol; Germacra-1(10),4,11(13)-trien-12-ol; Germacrene A acid; 5-Epiaristolochene; Solavetivol; 24-Hydroxy-beta-amyrin; (+)-alpha-Santalene; (+)-alpha-Barbatene; (+)-delta-Selinene; (3R,6E)-Nerolidol; Germacrene C; (E)-gamma-Bisabolene; (E)-alpha-Bisabolene; (S)-beta-Macrocarpene; cis-Muurola-3,5-diene; Patchoulol; Isomultiflorenol; Cucurbitadienol; Protostadienol; Arabidiol; Dammarenediol-II; Thalianol; Germanicol; Dammara-20,24-diene; Camelliol C; Lupan-3beta,20-diol; (+)-beta-Chamigrene; Parkeol; Pentalen-13-al; (+)-beta-Caryophyllene; (+)-Caryolan-1-ol; 7-epi-alpha-Selinene; 5-epi-alpha-Selinene; Avermitilol; Achilleol B; alpha-seco-Amyrin; Marneral; beta-seco-Amyrin; Tirucalla-7,24-dien-3beta-ol; Baruol; (E)-2-epi-beta-Caryophyllene; (+)-epi-alpha-Bisabolol; (+)-Thujopsene

Related pathways:
  Terpenoid backbone biosynthesis
